Organism: Rattus norvegicus (translated from human by orthology)
Evidence: text mining, prediction, high-throughput screens or automatic expansion of pathway diagrams; not curated as such by hand

Text-mined or predicted regulation:
1. Tfap2a induces transcription of [this gene product] [ExTRI, RegNetwork, TRED, DoRothEA confidence D; PMID 11095974]
2. Tfap2d induces transcription of [this gene product] [ExTRI; PMID 11095974]
3. Transcription factors without a cited paper, each regulates transcription of [this gene product]: A0A8I5ZMQ8, Ebf1, Ep300, Nfkb1, Pax5, Rad21, Smc3, Spi1 [ENCODE-distal]; Atf4 [HOCOMOCO, JASPAR, ReMap, DoRothEA confidence C]; Foxa1, Runx1, Tal1 [PAZAR, DoRothEA confidence D]

Target: Csta
Identifier: P01039
Protein name: Cystatin-A